AMP biosynthesis via salvage pathway in Halorubrum salinarum

Class: Purine metabolism. Proteins placed by automatic annotation (unreviewed entries).

Sub-pathway: AMP from ADP
Step 1 of 1: adenylate kinase (EC 2.7.4.3). Genes: adk (HPS36_09265, A0A7D4D3S7)
  AMP + ATP = 2 ADP [RHEA:12973]
